Calvin cycle in Pseudooctadecabacter jejudonensis

Class: Carbohydrate biosynthesis. Proteins placed by automatic annotation (unreviewed entries).

Other members. Genes: fba (PSJ8397_02285, A0A1Y5SPI4)
